Organism: Carica papaya
Source: MapMan bin assignment (PLAZA 5.0)

Genes assigned to this bin (1):
- Cpa.g.sc67.49

MapMan bin: RNA processing > pre-mRNA splicing > U2-type-intron-specific major spliceosome > U5 small nuclear ribonucleoprotein particle (snRNP) > protein factor (PRPF8/SUS2)
Identifier: 16.2.1.4.4
Parent bin: RNA processing > pre-mRNA splicing > U2-type-intron-specific major spliceosome > U5 small nuclear ribonucleoprotein particle (snRNP)
